UMP biosynthesis via de novo pathway in Flavobacterium rhamnosiphilum

Class: Pyrimidine metabolism. Proteins placed by automatic annotation (unreviewed entries).

Sub-pathway: (S)-dihydroorotate from bicarbonate
Step 1 of 3: carbamoyl-phosphate synthase (glutamine-hydrolyzing) (EC 6.3.5.5); glutaminase (EC 3.5.1.2). Genes: carA (E0I26_13725, A0A4R5F5F8)
  hydrogencarbonate + L-glutamine + 2 ATP + H2O = carbamoyl phosphate + L-glutamate + 2 ADP + phosphate + 2 H(+) [RHEA:18633]
  L-glutamine + H2O = L-glutamate + NH4(+) [RHEA:15889]
Step 2 of 3: aspartate carbamoyltransferase (EC 2.1.3.2). Genes: pyrB (E0I26_07910, A0A4V2Z9I8)
  carbamoyl phosphate + L-aspartate = N-carbamoyl-L-aspartate + phosphate + H(+) [RHEA:20013]

Sub-pathway: orotate from (S)-dihydroorotate (quinone route)
Step 1 of 1: dihydroorotate dehydrogenase (quinone) (EC 1.3.5.2). Genes: pyrD (E0I26_09395, A0A4R5F782)
  (S)-dihydroorotate + a quinone = orotate + a quinol [RHEA:30187]

Sub-pathway: UMP from orotate
Step 1 of 2: orotate phosphoribosyltransferase (EC 2.4.2.10). Genes: pyrE (E0I26_10205, A0A4R5F8G7)
  orotidine 5'-phosphate + diphosphate = orotate + 5-phospho-alpha-D-ribose 1-diphosphate [RHEA:10380]
Step 2 of 2: orotidine-5'-phosphate decarboxylase (EC 4.1.1.23). Genes: pyrF (E0I26_16050, A0A4R5F2B9)
  orotidine 5'-phosphate + H(+) = UMP + CO2 [RHEA:11596]
